A KEGG organism pathway
Organism: Sporolactobacillus terrae (Prokaryotes > Bacteria > Bacilli > Sporolactobacillus)
Projected from a reference pathway through KEGG orthologs, so not all of it need apply to this organism.

Genes:
- C0679_10460: DNA polymerase III subunit alpha [K02337; EC 2.7.7.7]
- polC (C0679_06900): PolC-type DNA polymerase III [K03763; EC 2.7.7.7]
- C0679_00140: DNA polymerase III subunit gamma/tau [K02343; EC 2.7.7.7]
- C0679_00240: DNA polymerase III subunit delta' [K02341; EC 2.7.7.7]
- C0679_09550: DNA polymerase III subunit delta [K02340; EC 2.7.7.7]
- C0679_00010: DNA polymerase III subunit beta [K02338; EC 2.7.7.7]
- C0679_15535: replicative DNA helicase [K02314; EC 5.6.2.3]
- C0679_09400: DNA primase [K02316; EC 2.7.7.101]
- C0679_15580: single-stranded DNA-binding protein [K03111]
- rnhA (C0679_07485): ribonuclease HI [K03469; EC 3.1.26.4]
- C0679_13955: ribonuclease HI [K03469; EC 3.1.26.4]
- C0679_06655: ribonuclease HII [K03470; EC 3.1.26.4]
- C0679_10380: DNA polymerase I [K02335; EC 2.7.7.7]
- ligA (C0679_12905): DNA ligase [K01972; EC 6.5.1.2]

Name of this pathway: DNA replication - Sporolactobacillus terrae
KEGG pathway stea03030
Class: Genetic Information Processing > Replication and repair

A complex network of interacting proteins and enzymes is required for DNA replication. Generally, DNA replication follows a multistep enzymatic pathway. At the DNA replication fork, a DNA helicase (DnaB or MCM complex) precedes the DNA synthetic machinery and unwinds the duplex parental DNA in cooperation with the SSB or RPA. On the leading strand, replication occurs continuously in a 5 to 3 direction, whereas on the lagging strand, DNA replication occurs discontinuously by synthesis and joining of short Okazaki fragments. In prokaryotes, the leading strand replication apparatus consists of a DNA polymerase (pol III core), a sliding clamp (beta), and a clamp loader (gamma delta complex). The DNA primase (DnaG) is needed to form RNA primers. Normally, during replication of the lagging-strand DNA template, an RNA primer is removed either by an RNase H or by the 5 to 3 exonuclease activity of DNA pol I, and the DNA ligase joins the Okazaki fragments. In eukaryotes, three DNA polymerases (alpha, delta, and epsilon) have been identified. DNA primase forms a permanent complex with DNA polymerase alpha. PCNA and RFC function as a clamp and a clamp loader. FEN 1 and RNase H1 remove the RNA from the Okazaki fragments and DNA ligase I joins the DNA.
